Hopanoid biosynthesis in Pseudonocardia endophytica

Class: Secondary metabolite biosynthesis. Proteins placed by automatic annotation (unreviewed entries).

Other members. Genes: EV378_4467 (A0A4R1HFQ8)
